Organism: Marchantia polymorpha
Source: MapMan bin assignment (MapMan store resource 538)

NatA/NatE N-terminal acetylase complexes (4):
mapoly0079s0051, mapoly0023s0029, mapoly0014s0153, mapoly0010s0169

NatB N-terminal acetylase complex (2):
mapoly0170s0019, mapoly0054s0004

NatC N-terminal acetylase complex (3):
mapoly0005s0239, mapoly0012s0147, mapoly0127s0038

N-terminal acetylase (1):
mapoly0049s0094

N-terminal acetylase (1):
mapoly0133s0015

N-terminal acetylase (1):
mapoly0033s0159

Deacetylase (1):
mapoly0191s0010

MapMan bin: Protein modification > acetylation
Identifier: 18.2
Parent bin: Protein modification
Child terms with annotated genes: Protein modification > acetylation > NatA/NatE N-terminal acetylase complexes (4); Protein modification > acetylation > NatB N-terminal acetylase complex (2); Protein modification > acetylation > NatC N-terminal acetylase complex (3); Protein modification > acetylation > N-terminal acetylase (NatD) (1); Protein modification > acetylation > N-terminal acetylase (NatF/NAA60) (1); Protein modification > acetylation > N-terminal acetylase (NatG/NAA70) (1); Protein modification > acetylation > protein deacetylase (1)
